EMBL GEMs Sphingobium yanoikuyae ATCC 51230: Pyruvate metabolism
Organism: Sphingobium yanoikuyae ATCC 51230
11 reactions and 14 genes.
The model file names no subsystems; reactions are grouped by the subsystem or pathway that their identifiers have in BiGG, VMH, KEGG or MetaCyc, so a group may be only a fragment of its pathway.

- Acetate + ATP <-> Acetyl phosphate + ADP in the cytosol. Acetate kinase (EC 2.7.2.15), encoded by WP_004207060.1.
- Acetyl-CoA + Phosphate <-> Acetyl phosphate + Coenzyme A in the cytosol. Phosphotransacetylase (EC 2.3.1.8), encoded by WP_004207061.1.
- Acetate + ATP + Coenzyme A -> Acetyl-CoA + AMP + Diphosphate in the cytosol. Acetyl-CoA synthetase (EC 6.2.1.1), encoded by WP_004208337.1 or WP_004209409.1.
- Acetate + Succinyl-CoA <-> Acetyl-CoA + Succinate in the cytosol. Succinyl-CoA:acetate CoA transferase (EC 2.8.3.18), encoded by WP_004207382.1.
- Acetol + H+ + Nicotinamide adenine dinucleotide phosphate - reduced -> (S)-Propane-1,2-diol + Nicotinamide adenine dinucleotide phosphate in the cytosol. Aldose reductase (acetol), no gene assigned.
- Flavin adenine dinucleotide oxidized + L-Malate -> Flavin adenine dinucleotide reduced + Oxaloacetate in the cytosol. (S)-Malate:(acceptor) oxidoreductase (EC 1.1.5.4), encoded by WP_004207199.1.
- H+ + Oxaloacetate -> CO2 + Pyruvate in the cytosol. Oxaloacetate decarboxylase (EC 4.1.1.3), encoded by WP_004212030.1.
- D-Lactate + Nicotinamide adenine dinucleotide <-> H+ + Nicotinamide adenine dinucleotide - reduced + Pyruvate in the cytosol. D-lactate dehydrogenase (EC 1.1.1.28), encoded by WP_004208136.1 or WP_004209001.1.
- Reduced glutathione + D-Lactaldehyde + Nicotinamide adenine dinucleotide <-> H+ + (R)-S-Lactoylglutathione + Nicotinamide adenine dinucleotide - reduced in the cytosol. D-Lactaldehyde NAD+ oxidoreductase (glutathione-formylating), encoded by WP_004208812.1 or WP_004212240.1.
- Acetaldehyde + H+ + Nicotinamide adenine dinucleotide - reduced -> Ethanol + Nicotinamide adenine dinucleotide in the cytosol. Alcohol dehydrogenase  reverse rxn  acetaldehyde   ethanol (EC 1.1.1.71), encoded by WP_004208408.1 or WP_004212676.1.
- Ethanol + Nicotinamide adenine dinucleotide <-> Acetaldehyde + H+ + Nicotinamide adenine dinucleotide - reduced in the cytosol. Alcohol dehydrogenase (ethanol) (EC 1.1.1.71), encoded by WP_004208408.1 or WP_004212240.1 or WP_004212676.1 or WP_004213027.1.

Genes: WP_004207060.1, WP_004208337.1, WP_004209409.1, WP_004208408.1, WP_004212676.1, WP_004212240.1, WP_004213027.1, WP_004207199.1, WP_004208812.1, WP_004208136.1, WP_004209001.1, WP_004212030.1, WP_004207061.1, WP_004207382.1